Organism: Arabidopsis thaliana
Source: MapMan bin assignment (MapMan store resource 532)

Genes assigned to this bin (3):
- AT5G02940 (ion channel POLLUX-like protein, putative (DUF1012))
- AT5G43745 (ion channel POLLUX-like protein, putative (DUF1012))
- AT5G49960 (ion channel protein)

MapMan bin: Solute transport > channels > VIC superfamily > cation channel (DMI1)
Identifier: 24.3.2.5
Parent bin: Solute transport > channels > VIC superfamily
